Organism: Cucumis sativus L.
Source: MapMan bin assignment (PLAZA 5.0)

Genes assigned to this bin (1):
- CsaV3_4G031660

MapMan bin: RNA processing > RNA 3'-end processing > mRNA polyadenylation > Cleavage Stimulatory Factor (CstF) complex > component CstF77/Rna14
Identifier: 16.3.1.3.1
Parent bin: RNA processing > RNA 3'-end processing > mRNA polyadenylation > Cleavage Stimulatory Factor (CstF) complex
